Fluorobenzoate degradation - Nostoc carneum
KEGG pathway ncw00364
Organism: Nostoc carneum (Prokaryotes > Bacteria > Cyanobacteriota > Nostoc)
Projected from a reference pathway through KEGG orthologs, so not all of it need apply to this organism.
Only part of this genome's gene assignments is listed here.
Class: Metabolism > Xenobiotics biodegradation and metabolism

Reactions:
* 5-Fluoromuconolactone => 2-Maleylacetate. 5-Fluoromuconolactone + H2O <=> 2-Maleylacetate + Hydrofluoric acid (R08120, EC 3.1.1.45). Catalysed by carboxymethylenebutenolidase: NIES2107_06840, NIES2107_64320.
* 4-Fluoromuconolactone => 2-Maleylacetate. 4-Fluoromuconolactone + H2O <=> 2-Maleylacetate + Hydrofluoric acid (R08121, EC 3.1.1.45). Catalysed by carboxymethylenebutenolidase: NIES2107_06840, NIES2107_64320.
